4 hydroxyphenylacetate catabolism in Desulfovibrio aminophilus DSM 12254
Subsystem of EMBL GEMs Desulfovibrio aminophilus DSM 12254, a genome-scale metabolic model of Desulfovibrio aminophilus DSM 12254. It holds 5 reactions and 2 genes.
The model file names no subsystems; reactions are grouped by the subsystem or pathway that their identifiers have in BiGG, VMH, KEGG or MetaCyc, so a group may be only a fragment of its pathway.

reaction | equation | compartment | EC | gene rule | PMID
HPA3MO: 4 hydroxyphenylacetate 3 monooxygenase nadh | H+ + NADH + O2 + 4-Hydroxyphenylacetate => H2O + NAD+ + 3-4-Dihydroxyphenylacetate | cytosol | 1.14.14.9 | WP_027176112.1 | -
DHPDO: 3 4 dihydroxyphenylacetate 2 3 dioxygenase | O2 + 3-4-Dihydroxyphenylacetate => H+ + 2-Hydroxy-5-carboxymethylmuconate-Semialdehyde | cytosol | 1.13.11.15 | - | -
OPTCCL: 5 carboxy 2 oxohept 3 enedioate decarboxylation | H+ + 5-Carboxy-2-oxohept-3-enedioate => CO2 + 2-Hydroxyhepta-2-4-dienedioate | cytosol | - | WP_027175964.1 | -
2HH24DDH: 2hh24dd hydratase | H2O + 2-Hydroxyhepta-2-4-dienedioate => 4-Hydroxy-2-ketopimelate | cytosol | - | - | -
4H2KPILY: 4h2kpi Lyase | 4-Hydroxy-2-ketopimelate => Pyruvate + Succinic semialdehyde | cytosol | 4.1.2.52 | - | -

Genes: WP_027176112.1, WP_027175964.1